LPS core biosynthesis in Pseudomonas prosekii

Class: Bacterial outer membrane biogenesis. Proteins placed by automatic annotation (unreviewed entries).

Member: D-glycero-beta-D-manno-heptose-7-phosphate kinase (EC 2.7.1.167); D-glycero-beta-D-manno-heptose 1-phosphate adenylyltransferase (EC 2.7.7.70). Genes: hldE (CS078_14525, A0A3L8CLK7)
  D-glycero-beta-D-manno-heptose 7-phosphate + ATP = D-glycero-beta-D-manno-heptose 1,7-bisphosphate + ADP + H(+) [RHEA:27473]
  D-glycero-beta-D-manno-heptose 1-phosphate + ATP + H(+) = ADP-D-glycero-beta-D-manno-heptose + diphosphate [RHEA:27465]
Member: lipid IVA 3-deoxy-D-manno-octulosonic acid transferase (EC 2.4.99.12). Genes: CS078_14570 (A0A3L8CJV8)
  lipid IVA (E. coli) + CMP-3-deoxy-beta-D-manno-octulosonate = alpha-Kdo-(2->6)-lipid IVA (E. coli) + CMP + H(+) [RHEA:28066]
Other members. Genes: CS078_14455 (A0A3L8CL16)
